Fatty acid biosynthesis in 'Nostoc azollae' 0708

Class: Lipid metabolism. Proteins placed by automatic annotation (unreviewed entries).

Member: beta-ketoacyl-[acyl-carrier-protein] synthase III (EC 2.3.1.180); branched-chain beta-ketoacyl-[acyl-carrier-protein] synthase (EC 2.3.1.300). Genes: fabH (Aazo_2016, D7DWG4)
  malonyl-[ACP] + acetyl-CoA + H(+) = 3-oxobutanoyl-[ACP] + CO2 + CoA [RHEA:12080]
  2-methylpropanoyl-CoA + malonyl-[ACP] + H(+) = 4-methyl-3-oxopentanoyl-[ACP] + CO2 + CoA [RHEA:42268]
  3-methylbutanoyl-CoA + malonyl-[ACP] + H(+) = 5-methyl-3-oxohexanoyl-[ACP] + CO2 + CoA [RHEA:42272]
  (2S)-2-methylbutanoyl-CoA + malonyl-[ACP] + H(+) = (4S)-4-methyl-3-oxohexanoyl-[ACP] + CO2 + CoA [RHEA:42276]
Member: 3-oxoacyl-[acyl-carrier-protein] reductase (EC 1.1.1.100). Genes: Aazo_3207 (D7E1Z9)
  a (3R)-hydroxyacyl-[ACP] + NADP(+) = a 3-oxoacyl-[ACP] + NADPH + H(+) [RHEA:17397]
Member: beta-ketoacyl-[acyl-carrier-protein] synthase I (EC 2.3.1.41); beta-ketoacyl-[acyl-carrier-protein] synthase II (EC 2.3.1.179). Genes: Aazo_1634 (D7E507)
  a fatty acyl-[ACP] + malonyl-[ACP] + H(+) = a 3-oxoacyl-[ACP] + holo-[ACP] + CO2 [RHEA:22836]
  (9Z)-hexadecenoyl-[ACP] + malonyl-[ACP] + H(+) = 3-oxo-(11Z)-octadecenoyl-[ACP] + holo-[ACP] + CO2 [RHEA:55040]
Other members. Genes: Aazo_0809 (D7E1K5), acpP (Aazo_1633, D7E506)
